Pathway: Pinene, camphor and geraniol degradation - Streptomyces globisporus
KEGG pathway sgb00907
Organism: Streptomyces globisporus (Prokaryotes > Bacteria > Actinomycetota > Streptomyces)
The steps and any description are KEGG's general ones. This genome's genes are matched to them by orthology.
Class: Metabolism > Metabolism of terpenoids and polyketides

Reactions
- 3-Hydroxy-3-(4-methylpent-3-en-1-yl)glutaryl-CoA => 7-Methyl-3-oxo-6-octenoyl-CoA. 3-Hydroxy-3-(4-methylpent-3-en-1-yl)glutaryl-CoA <=> 7-Methyl-3-oxo-6-octenoyl-CoA + Acetate (R08090, EC 4.1.3.4). Catalysed by hydroxymethylglutaryl-CoA lyase: WQO_11755.
- 7-Methyl-3-oxo-6-octenoyl-CoA => 5-Methylhex-4-enoyl-CoA. 7-Methyl-3-oxo-6-octenoyl-CoA + CoA <=> 5-Methylhex-4-enoyl-CoA + Acetyl-CoA (R08091, EC 2.3.1.16). Catalysed by acetyl-CoA acyltransferase: WQO_07865, WQO_09320, WQO_09520, WQO_27850.
- (2E)-5-Methylhexa-2,4-dienoyl-CoA => 3-Hydroxy-5-methylhex-4-enoyl-CoA. (2E)-5-Methylhexa-2,4-dienoyl-CoA + H2O <=> 3-Hydroxy-5-methylhex-4-enoyl-CoA (R08093, EC 4.2.1.17). Catalysed by enoyl-CoA hydratase: WQO_25090, WQO_29220; 3-hydroxyacyl-CoA dehydrogenase / enoyl-CoA hydratase / 3-hydroxybutyryl-CoA epimerase: WQO_30610.
- 3-Hydroxy-5-methylhex-4-enoyl-CoA => 5-Methyl-3-oxo-4-hexenoyl-CoA. 3-Hydroxy-5-methylhex-4-enoyl-CoA + NAD+ <=> 5-Methyl-3-oxo-4-hexenoyl-CoA + NADH + H+ (R08094, EC 1.1.1.35). Catalysed by 3-hydroxyacyl-CoA dehydrogenase / enoyl-CoA hydratase / 3-hydroxybutyryl-CoA epimerase: WQO_30610.
- 5-Methyl-3-oxo-4-hexenoyl-CoA => 3-Methylcrotonyl-CoA. 5-Methyl-3-oxo-4-hexenoyl-CoA + CoA <=> 3-Methylcrotonyl-CoA + Acetyl-CoA (R08095, EC 2.3.1.16). Catalysed by acetyl-CoA acyltransferase: WQO_07865, WQO_09320, WQO_09520, WQO_27850.
- cis-2-Methyl-5-isopropylhexa-2,5-dienoyl-CoA => 3-Hydroxy-2,6-dimethyl-5-methylene-heptanoyl-CoA. cis-2-Methyl-5-isopropylhexa-2,5-dienoyl-CoA + H2O <=> 3-Hydroxy-2,6-dimethyl-5-methylene-heptanoyl-CoA (R06411, EC 4.2.1.17). Catalysed by enoyl-CoA hydratase: WQO_25090, WQO_29220; 3-hydroxyacyl-CoA dehydrogenase / enoyl-CoA hydratase / 3-hydroxybutyryl-CoA epimerase: WQO_30610.
- trans-2-Methyl-5-isopropylhexa-2,5-dienoyl-CoA => 3-Hydroxy-2,6-dimethyl-5-methylene-heptanoyl-CoA. trans-2-Methyl-5-isopropylhexa-2,5-dienoyl-CoA + H2O <=> 3-Hydroxy-2,6-dimethyl-5-methylene-heptanoyl-CoA (R06412, EC 4.2.1.17). Catalysed by enoyl-CoA hydratase: WQO_25090, WQO_29220; 3-hydroxyacyl-CoA dehydrogenase / enoyl-CoA hydratase / 3-hydroxybutyryl-CoA epimerase: WQO_30610.
